Fkbp15
Organism: Mus musculus (translated from human by orthology)
Identifier: Q6P9Q6
Protein name: FK506-binding protein 15

Regulation collected from pathway and interaction resources:
- Ar (Androgen receptor) regulates transcription of Fkbp15 [HTRIdb; PMID 20610535]
- Foxp3 (Forkhead box protein P3) regulates transcription of Fkbp15 [HTRIdb; PMID 20554955]
- Binding partners, no direction known: Washc2 [HINT, Lit-BM-17; PMID 20923837, 22070227]